A KEGG organism pathway
Organism: Sphingopyxis indica (Prokaryotes > Bacteria > Alphaproteobacteria > Sphingopyxis)
The steps and any description are KEGG's general ones. This genome's genes are matched to them by orthology.
Only part of this genome's gene assignments is listed here.

[Reactions]
* 2-Hydroxy-2,4-pentadienoate => 4-Hydroxy-2-oxopentanoate. 2-Hydroxy-2,4-pentadienoate + H2O <=> 4-Hydroxy-2-oxopentanoate (R02601, EC 4.2.1.80). Catalysed by 2-keto-4-pentenoate hydratase: KNJ79_12370, KNJ79_18300.
* 4-Hydroxy-2-oxopentanoate => Pyruvate + Acetaldehyde. Acetaldehyde + Pyruvate <=> 4-Hydroxy-2-oxopentanoate (R00750, EC 4.1.3.39). Catalysed by 4-hydroxy 2-oxovalerate aldolase: dmpG (KNJ79_18290).
* Acetaldehyde => Acetyl-CoA. Acetaldehyde + CoA + NAD+ <=> Acetyl-CoA + NADH + H+ (R00228, EC 1.2.1.10). Catalysed by acetaldehyde dehydrogenase: KNJ79_18295.

This pathway is Dioxin degradation - Sphingopyxis indica.
KEGG pathway sina00621
Class: Metabolism > Xenobiotics biodegradation and metabolism
